Lipopolysaccharide biosynthesis in Shinella kummerowiae

Class: Bacterial outer membrane biogenesis. Proteins placed by automatic annotation (unreviewed entries).

Member: 3-deoxy-8-phosphooctulonate synthase (EC 2.5.1.55). Genes: kdsA (GR138_11240, A0A6N8SBE2)
  D-arabinose 5-phosphate + phosphoenolpyruvate + H2O = 3-deoxy-alpha-D-manno-2-octulosonate-8-phosphate + phosphate [RHEA:14053]
